# Cell cycle organisation > mitosis and meiosis > meiotic recombination > DNA strand exchange > HOP2-MND1 presynaptic filament stabilization complex > component MND1

Organism: Elaeis guineensis
Source: MapMan bin assignment (PLAZA 5.0)

Genes assigned to this bin (1):
- p5.00_sc00116_p0017

Identifier: 13.3.5.4.5.1
Parent bin: Cell cycle organisation > mitosis and meiosis > meiotic recombination > DNA strand exchange > HOP2-MND1 presynaptic filament stabilization complex
